Organism: Caulobacter vibrioides CB15, genome GCF_000006905.1 (Alphaproteobacteria); 10 of 11 orthologous groups of one pathway present.

- PrsA, Phosphoribosylpyrophosphate synthetase (COG0462; EC 2.7.6.1): CC_RS02535 (WP_010918375.1, 312 aa)
- HisG, ATP phosphoribosyltransferase (COG0040; EC 2.4.2.17): CC_RS18320 (WP_010921340.1, 320 aa)
- HisI2, Phosphoribosyl-ATP pyrophosphohydrolase (COG0140; EC 3.6.1.31): CC_RS19520 (WP_010921565.1, 107 aa)
- HisI1, Phosphoribosyl-AMP cyclohydrolase (COG0139; EC 3.5.4.19): CC_RS02375 (WP_010918345.1, 139 aa)
- HisA, Phosphoribosylformimino-5-aminoimidazole carboxamide ribonucleotide (ProFAR) isomerase (COG0106; EC 5.3.1.16): CC_RS19510 (WP_015923355.1, 244 aa)
- HisF, Imidazole glycerol-phosphate, synthase subunit (COG0107; EC 4.3.2.10): CC_RS19515 (WP_010921564.1, 260 aa)
- HisH, Imidazole glycerol-phosphate synthase, glutamine amidotransferase subunit (COG0118; EC 4.3.2.10): CC_RS19505 (WP_010921562.1, 213 aa)
- HisB2, Imidazole glycerol-phosphate dehydratase (COG0131; EC 4.2.1.19): CC_RS19500 (WP_010921561.1, 196 aa)
- HisB1/GmhB, Histidinol phosphatase, HAD superfamily (COG0241; EC 3.1.3.15): CC_RS18885 (WP_015923322.1, 181 aa)
- HisD, Histidinol dehydrogenase (COG0141; EC 1.1.1.23): CC_RS12250 (WP_010920204.1, 428 aa)
Not found in this genome: HIS2 (COG1387)

Pathway or system: Histidine biosynthesis.
